Organism: Rattus norvegicus

Receptors in cell-cell communication lists:
1. Itga2b: listed by ConnectomeDB2025; inferred from the human pair; PMID 15031111, 15378069, 18710925, 2018974, 23551977, 26631735
2. Itgam: listed by ConnectomeDB2025; inferred from the human pair; PMID 16601240
3. Itgav: listed by ConnectomeDB2025; inferred from the human pair; PMID 15031111
4. Itgb2: listed by ConnectomeDB2025; inferred from the human pair; PMID 16601240
5. Itgb3 (Integrin beta-3): listed by ConnectomeDB2025; inferred from the human pair; PMID 15031111, 15378069, 18710925, 23551977
6. Tlr4 (Toll-like receptor 4): listed by ConnectomeDB2025; inferred from the human pair; PMID 24661950

Ligand: Fgg
Protein name: Fibrinogen gamma chain